A KEGG organism pathway
Organism: Mycolicibacter sinensis (Prokaryotes > Bacteria > Actinomycetota > Mycolicibacter)
The steps and any description are KEGG's general ones. This genome's genes are matched to them by orthology.

Reactions
5-Aminopentanoate <=> 5-Oxopentanoate. 5-Aminopentanoate + 2-Oxoglutarate <=> 5-Oxopentanoate + L-Glutamate (R02274, EC 2.6.1.48). Catalysed by 4-aminobutyrate aminotransferase / (S)-3-amino-2-methylpropionate transaminase / 5-aminovalerate transaminase: gabT (JDM601_2377).
5-Oxopentanoate <=> Glutarate. 5-Oxopentanoate + NAD+ + H2O <=> Glutarate + NADH + H+ (R02401, EC 1.2.1.20). Catalysed by succinate-semialdehyde dehydrogenase / glutarate-semialdehyde dehydrogenase: gabD1 (JDM601_0216), gabD2 (JDM601_3646).
Glutaryl-CoA => Crotonoyl-CoA. Glutaryl-CoA + Electron-transferring flavoprotein <=> Crotonoyl-CoA + Reduced electron-transferring flavoprotein + CO2 (R02488, EC 1.3.8.6). Catalysed by glutaryl-CoA dehydrogenase: fadE7 (JDM601_2943).
Crotonoyl-CoA => (S)-3-Hydroxybutanoyl-CoA. (S)-3-Hydroxybutanoyl-CoA <=> Crotonoyl-CoA + H2O (R03026, EC 4.2.1.17). Catalysed by enoyl-CoA hydratase: echA8 (JDM601_1016), echA8_5 (JDM601_1421), echA12 (JDM601_2243), echA17 (JDM601_2766); 3-hydroxyacyl-CoA dehydrogenase / enoyl-CoA hydratase / 3-hydroxybutyryl-CoA epimerase: fadB (JDM601_0785).
(S)-3-Hydroxybutanoyl-CoA <=> Acetoacetyl-CoA. (S)-3-Hydroxybutanoyl-CoA + NAD+ <=> Acetoacetyl-CoA + NADH + H+ (R01975, EC 1.1.1.35). Catalysed by 3-hydroxyacyl-CoA dehydrogenase / enoyl-CoA hydratase / 3-hydroxybutyryl-CoA epimerase: fadB.
Acetoacetyl-CoA => Acetyl-CoA. 2 Acetyl-CoA <=> CoA + Acetoacetyl-CoA (R00238, EC 2.3.1.16, 2.3.1.9). Catalysed by acetyl-CoA C-acetyltransferase: fadA2 (JDM601_0226), fadA (JDM601_0784), JDM601_0899, fadA3 (JDM601_1020), fadA4 (JDM601_1326), JDM601_1955, ltp1_1 (JDM601_3370), JDM601_3396, JDM601_3409, ltp1 (JDM601_3475), ltp3 (JDM601_3662), JDM601_3842.
Enzyme N6-(dihydrolipoyl)lysine => Enzyme N6-(lipoyl)lysine. Enzyme N6-(dihydrolipoyl)lysine + NAD+ <=> Enzyme N6-(lipoyl)lysine + NADH + H+ (R07618, EC 1.8.1.4). Catalysed by dihydrolipoyl dehydrogenase: lpd (JDM601_0450).
4-Trimethylammoniobutanal => 4-Trimethylammoniobutanoate. 4-Trimethylammoniobutanal + NAD+ + H2O <=> 4-Trimethylammoniobutanoate + NADH + H+ (R03283, EC 1.2.1.3). Catalysed by aldehyde dehydrogenase (NAD+): JDM601_0095, JDM601_0194, aldA_2 (JDM601_1113), aldA_2 (JDM601_3365), aldA (JDM601_3449), aldA (JDM601_3478), JDM601_3519, aldA (JDM601_3600), aldA (JDM601_3733), JDM601_3806, JDM601_4261.

The pathway described above: Lysine degradation - Mycolicibacter sinensis
KEGG pathway mjd00310
Class: Metabolism > Amino acid metabolism
